One subsystem of EMBL GEMs Kitasatospora azatica KCTC 9699, a genome-scale metabolic model of Kitasatospora azatica KCTC 9699: 16 reactions and 19 genes.
The model file names no subsystems; reactions are grouped by the subsystem or pathway that their identifiers have in BiGG, VMH, KEGG or MetaCyc, so a group may be only a fragment of its pathway.

reaction | equation | compartment | EC | gene rule | PMID
Allantoate amidinohydrolase  reversible | Allantoate + H2O <-> (-)-Ureidoglycolate + Urea | cytosol | 3.5.3.4 | WP_035848455.1 or WP_083976050.1 | -
Phosphoribosylpyrophosphate synthetase | ATP + Alpha-D-Ribose 5-phosphate <-> AMP + H+ + 5-Phospho-alpha-D-ribose 1-diphosphate | cytosol | 2.7.6.1 | WP_035846752.1 | -
ATP phosphoribosyltransferase | ATP + 5-Phospho-alpha-D-ribose 1-diphosphate -> Diphosphate + 1-(5-Phosphoribosyl)-ATP | cytosol | 2.4.2.17 | WP_035840618.1 | -
Phosphoribosyl-ATP pyrophosphatase | H2O + 1-(5-Phosphoribosyl)-ATP -> H+ + Diphosphate + 1-(5-Phosphoribosyl)-AMP | cytosol | 3.6.1.31 | WP_035840620.1 | -
Phosphoribosyl-AMP cyclohydrolase | H2O + 1-(5-Phosphoribosyl)-AMP -> 1-(5-Phosphoribosyl)-5-[(5-phosphoribosylamino)methylideneamino]imidazole-4-carboxamide | cytosol | 3.5.4.19 | WP_035850308.1 | -
1-(5-phosphoribosyl)-5-[(5-phosphoribosylamino)methylideneamino)imidazole-4-carboxamide isomerase | 1-(5-Phosphoribosyl)-5-[(5-phosphoribosylamino)methylideneamino]imidazole-4-carboxamide <-> 5-[(5-phospho-1-deoxyribulos-1-ylamino)methylideneamino]-1-(5-phosphoribosyl)imidazole-4-carboxamide | cytosol | 5.3.1.16 | WP_035850294.1 | -
Imidazole-glycerol-3-phosphate synthase | L-Glutamine + 5-[(5-phospho-1-deoxyribulos-1-ylamino)methylideneamino]-1-(5-phosphoribosyl)imidazole-4-carboxamide -> 5-Amino-1-(5-Phospho-D-ribosyl)imidazole-4-carboxamide + D-erythro-1-(Imidazol-4-yl)glycerol 3-phosphate + L-Glutamate + H+ | cytosol | 4.1.3.- | WP_035850302.1 | -
Imidazoleglycerol-phosphate dehydratase | D-erythro-1-(Imidazol-4-yl)glycerol 3-phosphate -> H2O + 3-(Imidazol-4-yl)-2-oxopropyl phosphate | cytosol | 4.2.1.19 | WP_035850285.1 | -
Histidinol-phosphate transaminase | L-Glutamate + 3-(Imidazol-4-yl)-2-oxopropyl phosphate -> 2-Oxoglutarate + L-Histidinol phosphate | cytosol | 2.6.1.9 | WP_035847147.1 or WP_035854520.1 or WP_083976428.1 | -
Histidinol-phosphatase | H2O + L-Histidinol phosphate -> L-Histidinol + Phosphate | cytosol | 3.1.3.15 | WP_083977177.1 or WP_083977515.1 | -
Histidinol dehydrogenase | H2O + L-Histidinol + 2 Nicotinamide adenine dinucleotide -> 3 H+ + L-Histidine + 2 Nicotinamide adenine dinucleotide - reduced | cytosol | 1.1.1.23 | WP_035850281.1 | -
Histidase r | L-Histidine -> Ammonium + Urocanate | cytosol | 4.3.1.3 | WP_083977041.1 | -
Urocanase | H2O + Urocanate -> 4-Imidazolone-5-propanoate | cytosol | 4.2.1.49 | WP_035848449.1 | -
Imidazolonepropionase | H2O + 4-Imidazolone-5-propanoate -> H+ + N-Formimidoyl-L-glutamate | cytosol | 3.5.2.7 | WP_035848467.1 | -
FORGLUIH | 2 H+ + H2O + N-Formimidoyl-L-glutamate -> Ammonia + N-Formyl-L-glutamate | cytosol | 3.5.3.13 | WP_035848461.1 | -
N-Formyl-L-glutamate amidohydrolase | H2O + N-Formyl-L-glutamate -> Formate + L-Glutamate + 2 H+ | cytosol | 3.5.1.68 | - | -

Subsystem: Histidine metabolism